Chorismate biosynthesis in Pontibacterium sinense

Class: Metabolic intermediate biosynthesis. Proteins placed by automatic annotation (unreviewed entries).

Sub-pathway: chorismate from D-erythrose 4-phosphate and phosphoenolpyruvate
Step 1 of 7: 3-deoxy-7-phosphoheptulonate synthase (EC 2.5.1.54). Genes: IOQ59_10630 (A0A8J7FCU8)
  D-erythrose 4-phosphate + phosphoenolpyruvate + H2O = 7-phospho-2-dehydro-3-deoxy-D-arabino-heptonate + phosphate [RHEA:14717]
Step 2 of 7: 3-dehydroquinate synthase (EC 4.2.3.4). Genes: aroB (IOQ59_01130, A0A8J7K4Q1)
  7-phospho-2-dehydro-3-deoxy-D-arabino-heptonate = 3-dehydroquinate + phosphate [RHEA:21968]
Step 3 of 7: 3-dehydroquinate dehydratase (EC 4.2.1.10). Genes: aroQ (IOQ59_18245, A0A8J7FSY3)
  3-dehydroquinate = 3-dehydroshikimate + H2O [RHEA:21096]
Step 4 of 7: shikimate dehydrogenase (NADP(+)) (EC 1.1.1.25). Genes: aroE (IOQ59_16670, A0A8J7KB88)
  shikimate + NADP(+) = 3-dehydroshikimate + NADPH + H(+) [RHEA:17737]
Step 5 of 7: shikimate kinase (EC 2.7.1.71). Genes: aroK (IOQ59_01125, A0A8J7F8W5)
  shikimate + ATP = 3-phosphoshikimate + ADP + H(+) [RHEA:13121]
Step 6 of 7: 3-phosphoshikimate 1-carboxyvinyltransferase (EC 2.5.1.19). Genes: aroA (IOQ59_04520, A0A8J7FL01)
  3-phosphoshikimate + phosphoenolpyruvate = 5-O-(1-carboxyvinyl)-3-phosphoshikimate + phosphate [RHEA:21256]
Step 7 of 7: chorismate synthase (EC 4.2.3.5). Genes: aroC (IOQ59_02875, A0A8J7FAN4)
  5-O-(1-carboxyvinyl)-3-phosphoshikimate = chorismate + phosphate [RHEA:21020]
